MapMan bin: Cell cycle organisation > mitosis and meiosis > meiotic recombination > meiotic crossover > class I interference-sensitive crossover pathway > double Holliday junction resolving protein (MLH3)
Species: Schrenkiella parvula
Database: MapMan bin assignment (PLAZA 5.0)
Identifier: 13.3.5.5.1.6
Parent bin: Cell cycle organisation > mitosis and meiosis > meiotic recombination > meiotic crossover > class I interference-sensitive crossover pathway

Genes assigned to this bin (1):
- Sp7g33300
